Protein translocation > chloroplast > thylakoid membrane Sec1 translocation system > component SecY1
Tripterygium wilfordii, MapMan bin assignment (PLAZA 5.0)

Identifier: 23.1.5.2
Parent bin: Protein translocation > chloroplast > thylakoid membrane Sec1 translocation system

Genes assigned to this bin (1):
- TWI63G1451
